Galactose metabolism in Brevibacterium mcbrellneri ATCC 49030

Class: Carbohydrate metabolism. Proteins placed by automatic annotation (unreviewed entries).

Member: UDP-glucose 4-epimerase (EC 5.1.3.2). Genes: galE (HMPREF0183_1416, D4YNA6)
  UDP-alpha-D-glucose = UDP-alpha-D-galactose [RHEA:22168]
